Pathway: Fructose and mannose metabolism - Streptomyces pratensis
KEGG pathway sfa00051
Organism: Streptomyces pratensis (Prokaryotes > Bacteria > Actinomycetota > Streptomyces)
Derived from the reference map by orthology, which does not show that the pathway is active here.
Class: Metabolism > Carbohydrate metabolism

## GDP-Man biosynthesis, Fru-6P => GDP-Man (module M01000, complete in this genome)
Step 1: D-Fructose 6-phosphate <=> D-Mannose 6-phosphate. D-Mannose 6-phosphate <=> D-Fructose 6-phosphate (R00772, EC 5.3.1.8). Catalysed by mannose-6-phosphate isomerase: Sfla_3882.
Step 2: D-Mannose 6-phosphate <=> D-Mannose 1-phosphate (R01818, EC 5.4.2.8). Catalysed by phosphomannomutase: Sfla_3879, Sfla_2342; mannose-1-phosphate guanylyltransferase / phosphomannomutase: Sfla_5480.
Step 3: D-Mannose 1-phosphate => GDP-mannose. GTP + D-Mannose 1-phosphate <=> Diphosphate + GDP-mannose (R00885, EC 2.7.7.13). Catalysed by mannose-1-phosphate guanylyltransferase: Sfla_3868; mannose-1-phosphate guanylyltransferase / phosphomannomutase: Sfla_5480.

## GDP-L-Fuc biosynthesis, GDP-Man => GDP-L-Fuc (module M01016, complete in this genome)
Step 1: GDP-mannose => GDP-4-dehydro-6-deoxy-D-mannose. GDP-mannose <=> GDP-4-dehydro-6-deoxy-D-mannose + H2O (R00888, EC 4.2.1.47). Catalysed by GDPmannose 4,6-dehydratase: Sfla_1354.
Step 2: GDP-4-dehydro-6-deoxy-D-mannose => GDP-L-fucose. GDP-L-fucose + NADP+ <=> GDP-4-dehydro-6-deoxy-D-mannose + NADPH + H+ (R05692, EC 1.1.1.271). Catalysed by GDP-L-fucose synthase: Sfla_1353.

## Further reactions
D-Fructose => D-Fructose 6-phosphate. ATP + D-Fructose <=> ADP + D-Fructose 6-phosphate (R00760, EC 2.7.1.4). Catalysed by fructokinase: Sfla_5924, Sfla_5879.
D-Fructose 6-phosphate => D-Fructose 1,6-bisphosphate. ATP + D-Fructose 6-phosphate <=> ADP + D-Fructose 1,6-bisphosphate (R00756, EC 2.7.1.11). Catalysed by ATP-dependent phosphofructokinase / diphosphate-dependent phosphofructokinase: Sfla_5626, Sfla_1905.
D-Fructose 1,6-bisphosphate => D-Fructose 6-phosphate. D-Fructose 1,6-bisphosphate + H2O <=> D-Fructose 6-phosphate + Orthophosphate (R00762, EC 3.1.3.11). Catalysed by fructose-1,6-bisphosphatase II: Sfla_2221.
D-Fructose 6-phosphate <=> D-Fructose 1,6-bisphosphate. Diphosphate + D-Fructose 6-phosphate <=> Orthophosphate + D-Fructose 1,6-bisphosphate (R00764, EC 2.7.1.90). Catalysed by ATP-dependent phosphofructokinase / diphosphate-dependent phosphofructokinase: Sfla_5626, Sfla_1905.
D-Fructose 1,6-bisphosphate <=> D-Glyceraldehyde 3-phosphate. D-Fructose 1,6-bisphosphate <=> Glycerone phosphate + D-Glyceraldehyde 3-phosphate (R01068, EC 4.1.2.13). Catalysed by fructose-bisphosphate aldolase, class II: Sfla_4014, Sfla_3350.
D-Glyceraldehyde 3-phosphate <=> Glycerone phosphate (R01015, EC 5.3.1.1). Catalysed by triosephosphate isomerase (TIM): Sfla_3627, Sfla_4881.
D-Fructose 1-phosphate <=> Glycerone phosphate + D-Glyceraldehyde (R02568, EC 4.1.2.13). Catalysed by fructose-bisphosphate aldolase, class II: Sfla_4014, Sfla_3350.
D-Fructose 1-phosphate => D-Fructose 1,6-bisphosphate. ATP + D-Fructose 1-phosphate <=> ADP + D-Fructose 1,6-bisphosphate (R13203, EC 2.7.1.56). Catalysed by 1-phosphofructokinase: Sfla_6047.
D-Fructose => D-Fructose 1-phosphate. Protein N(pi)-phospho-L-histidine + D-Fructose <=> Protein histidine + D-Fructose 1-phosphate (R03232, EC 2.7.1.202). Catalysed by fructose PTS system EIIBC or EIIC component: Sfla_6046.
1,4-beta-D-Mannan => D-Mannose. 1,4-beta-D-Mannan + (n-1) H2O <=> n D-Mannose (R01332, EC 3.2.1.78). Catalysed by mannan endo-1,4-beta-mannosidase: Sfla_4025.
L-Rhamnose <=> L-Rhamnulose (R02437, EC 5.3.1.14). Catalysed by L-rhamnose isomerase / sugar isomerase: Sfla_0224.
L-Rhamnulose => L-Rhamnulose 1-phosphate. ATP + L-Rhamnulose <=> ADP + L-Rhamnulose 1-phosphate (R03014, EC 2.7.1.5). Catalysed by rhamnulokinase: Sfla_0226.
alpha-D-Glucose <=> D-Fructose (R00878, EC 5.3.1.5). Catalysed by xylose isomerase: Sfla_1244, Sfla_0744.
D-Sorbitol => alpha-D-Glucose. D-Sorbitol + Oxygen <=> alpha-D-Glucose + Hydrogen peroxide (R11620, EC 1.1.3.41). Catalysed by alditol oxidase: Sfla_0209.
L-Fuculose 1-phosphate => (S)-Lactaldehyde + Glycerone phosphate. L-Fuculose 1-phosphate <=> Glycerone phosphate + (S)-Lactaldehyde (R02262, EC 4.1.2.17). Catalysed by L-fuculose-phosphate aldolase: Sfla_4971.
D-Allose 6-phosphate <=> D-Allulose 6-phosphate (R09030, EC 5.3.1.6). Catalysed by ribose 5-phosphate isomerase B: Sfla_3628, Sfla_4252.
L-Fucose => L-Fucono-1,5-lactone. L-Fucose + NAD+ <=> L-Fucono-1,5-lactone + NADH + H+ (R08926, EC 1.1.1.122). Catalysed by D-threo-aldose 1-dehydrogenase: Sfla_0438.
L-Fucono-1,5-lactone => L-Fuconate. L-Fucono-1,5-lactone + H2O <=> L-Fuconate (R10689, EC 3.1.1.120). Catalysed by L-fucono-1,5-lactonase: Sfla_0437.
L-Fuconate => 2-Dehydro-3-deoxy-L-fuconate. L-Fuconate <=> 2-Dehydro-3-deoxy-L-fuconate + H2O (R03688, EC 4.2.1.68). Catalysed by L-fuconate dehydratase: Sfla_5172.
D-Mannitol 1-phosphate <=> Mannitol. D-Mannitol 1-phosphate + H2O <=> Mannitol + Orthophosphate (R02167, EC 3.1.3.22). Catalysed by mannitol-1-/sugar-/sorbitol-6-phosphatase: Sfla_4489.

## Modules complete in this genome
GDP-L-Fuc biosynthesis, GDP-Man => GDP-L-Fuc (M01016)
GDP-Man biosynthesis, Fru-6P => GDP-Man (M01000)
